Clusters of the STRING functional association network
Organism: Sphaceloma murrayae
Each line gives the genes, then the name.

CAC42_3239 (Uncharacterized protein); CAC42_1379 (Uncharacterized protein); CAC42_3815 (HIG1 domain-containing protein); CAC42_2166 (Uncharacterized protein); CAC42_190 (UCR_hinge domain-containing protein); CAC42_3948 (Uncharacterized protein); CAC42_7312 (Necrosis-and ethylene-inducing-like protein); CAC42_3511 (Uncharacterized protein); CAC42_971 (Uncharacterized protein); CAC42_952 (Uncharacterized protein) -> Mixed, incl. Cytochrome complex, and Hypoxia induced protein, domain
CAC42_1379 (Uncharacterized protein); CAC42_3815 (HIG1 domain-containing protein); CAC42_190 (UCR_hinge domain-containing protein); CAC42_3511 (Uncharacterized protein); CAC42_971 (Uncharacterized protein) -> Chromatin DNA binding, and Hypoxia induced protein, domain
CAC42_4879 (E3 ubiquitin-protein ligase ubr1); CAC42_4936 (Uncharacterized protein); CAC42_7635 (Uncharacterized protein); CAC42_7636 (Uncharacterized protein); CAC42_5282 (Uncharacterized protein); CAC42_5687 (HET domain-containing protein) -> Mixed, incl. Mitotic Telophase/Cytokinesis, and Mitophagy
CAC42_6894 (Beta-hexosaminidase); CAC42_4250 (Uncharacterized protein); CAC42_4384 (Chitinase 1); CAC42_6908 (Endochitinase B); CAC42_6259 (Chitinase 1) -> Glycosyl hydrolases family 18 (GH18) active site, and CS/DS degradation
CAC42_614 (zf-Tim10_DDP domain-containing protein); CAC42_4196 (Bac_surface_Ag domain-containing protein); CAC42_4199 (Mitochondrial import inner membrane translocase subunit tim16); CAC42_818 (Uncharacterized protein); CAC42_278 (Uncharacterized protein); CAC42_97 (zf-Tim10_DDP domain-containing protein); CAC42_4712 (Mitochondrial intermembrane space import and assembly protein 40); CAC42_4711 (GrpE protein homolog); CAC42_4757 (Uncharacterized protein); CAC42_7046 (zf-Tim10_DDP domain-containing protein); CAC42_3212 (Uncharacterized protein); CAC42_7654 (FCP1 homology domain-containing protein); CAC42_5185 (Uncharacterized protein); CAC42_5260 (Uncharacterized protein); CAC42_1918 (Uncharacterized protein); CAC42_2372 (Uncharacterized protein); CAC42_2439 (Homeobox domain-containing protein); CAC42_2577 (Uncharacterized protein); CAC42_7353 (Uncharacterized protein); CAC42_7432 (Mitochondrial intermembrane space cysteine motif-containing protein MI); CAC42_7799 (Mitochondrial import inner membrane translocase subunit tim44); CAC42_7803 (Mitochondrial import inner membrane translocase subunit tim54); CAC42_5503 (Uncharacterized protein); CAC42_5928 (FCP1 homology domain-containing protein); CAC42_5961 (Sulfhydryl oxidase); CAC42_2973 (Sulfhydryl oxidase); CAC42_2758 (FCP1 homology domain-containing protein); CAC42_2841 (Uncharacterized protein); CAC42_2864 (MICOS complex subunit MIC10); CAC42_1147 (MICOS complex subunit); CAC42_1296 (zf-Tim10_DDP domain-containing protein); CAC42_1569 (Mitochondrial import inner membrane translocase subunit TIM17); CAC42_382 (MICOS complex subunit MIC60); CAC42_464 (Uncharacterized protein) -> Protein targeting to mitochondrion, and Cristae formation
CAC42_614 (zf-Tim10_DDP domain-containing protein); CAC42_4199 (Mitochondrial import inner membrane translocase subunit tim16); CAC42_278 (Uncharacterized protein); CAC42_97 (zf-Tim10_DDP domain-containing protein); CAC42_4712 (Mitochondrial intermembrane space import and assembly protein 40); CAC42_4711 (GrpE protein homolog); CAC42_4757 (Uncharacterized protein); CAC42_7046 (zf-Tim10_DDP domain-containing protein); CAC42_3212 (Uncharacterized protein); CAC42_7654 (FCP1 homology domain-containing protein); CAC42_5260 (Uncharacterized protein); CAC42_2439 (Homeobox domain-containing protein); CAC42_7353 (Uncharacterized protein); CAC42_7432 (Mitochondrial intermembrane space cysteine motif-containing protein MI); CAC42_7799 (Mitochondrial import inner membrane translocase subunit tim44); CAC42_7803 (Mitochondrial import inner membrane translocase subunit tim54); CAC42_5503 (Uncharacterized protein); CAC42_5928 (FCP1 homology domain-containing protein); CAC42_5961 (Sulfhydryl oxidase); CAC42_2973 (Sulfhydryl oxidase); CAC42_2758 (FCP1 homology domain-containing protein); CAC42_1296 (zf-Tim10_DDP domain-containing protein); CAC42_1569 (Mitochondrial import inner membrane translocase subunit TIM17) -> Mixed, incl. TIM23 mitochondrial import inner membrane translocase complex, and Tim10-like
CAC42_4199 (Mitochondrial import inner membrane translocase subunit tim16); CAC42_278 (Uncharacterized protein); CAC42_97 (zf-Tim10_DDP domain-containing protein); CAC42_4711 (GrpE protein homolog); CAC42_4757 (Uncharacterized protein); CAC42_7046 (zf-Tim10_DDP domain-containing protein); CAC42_3212 (Uncharacterized protein); CAC42_7654 (FCP1 homology domain-containing protein); CAC42_5260 (Uncharacterized protein); CAC42_2439 (Homeobox domain-containing protein); CAC42_7353 (Uncharacterized protein); CAC42_7799 (Mitochondrial import inner membrane translocase subunit tim44); CAC42_7803 (Mitochondrial import inner membrane translocase subunit tim54); CAC42_5503 (Uncharacterized protein); CAC42_5928 (FCP1 homology domain-containing protein); CAC42_2758 (FCP1 homology domain-containing protein); CAC42_1569 (Mitochondrial import inner membrane translocase subunit TIM17) -> TIM23 mitochondrial import inner membrane translocase complex, and TIM22 mitochondrial import inner membrane insertion complex
CAC42_4199 (Mitochondrial import inner membrane translocase subunit tim16); CAC42_4711 (GrpE protein homolog); CAC42_3212 (Uncharacterized protein); CAC42_7654 (FCP1 homology domain-containing protein); CAC42_5260 (Uncharacterized protein); CAC42_7353 (Uncharacterized protein); CAC42_7799 (Mitochondrial import inner membrane translocase subunit tim44); CAC42_5503 (Uncharacterized protein); CAC42_5928 (FCP1 homology domain-containing protein); CAC42_2758 (FCP1 homology domain-containing protein); CAC42_1569 (Mitochondrial import inner membrane translocase subunit TIM17) -> TIM23 mitochondrial import inner membrane translocase complex
CAC42_4199 (Mitochondrial import inner membrane translocase subunit tim16); CAC42_5260 (Uncharacterized protein); CAC42_7353 (Uncharacterized protein); CAC42_5503 (Uncharacterized protein); CAC42_2758 (FCP1 homology domain-containing protein); CAC42_1569 (Mitochondrial import inner membrane translocase subunit TIM17) -> TIM23 mitochondrial import inner membrane translocase complex
CAC42_278 (Uncharacterized protein); CAC42_97 (zf-Tim10_DDP domain-containing protein); CAC42_4757 (Uncharacterized protein); CAC42_7046 (zf-Tim10_DDP domain-containing protein); CAC42_7803 (Mitochondrial import inner membrane translocase subunit tim54) -> TIM22 mitochondrial import inner membrane insertion complex, and Tim10-like
CAC42_1742 (HTH araC/xylS-type domain-containing protein); CAC42_5443 (Uncharacterized protein); CAC42_2429 (Uncharacterized protein); CAC42_7534 (HMG box domain-containing protein); CAC42_7886 (Transcription factor ste11) -> Deactivation of the beta-catenin transactivating complex, and Host cell
CAC42_614 (zf-Tim10_DDP domain-containing protein); CAC42_4712 (Mitochondrial intermembrane space import and assembly protein 40); CAC42_7432 (Mitochondrial intermembrane space cysteine motif-containing protein MI); CAC42_2973 (Sulfhydryl oxidase); CAC42_1296 (zf-Tim10_DDP domain-containing protein) -> Protein import into mitochondrial intermembrane space, and Tim10-like
CAC42_4196 (Bac_surface_Ag domain-containing protein); CAC42_818 (Uncharacterized protein); CAC42_5185 (Uncharacterized protein); CAC42_1918 (Uncharacterized protein); CAC42_2372 (Uncharacterized protein); CAC42_2577 (Uncharacterized protein); CAC42_2841 (Uncharacterized protein); CAC42_2864 (MICOS complex subunit MIC10); CAC42_1147 (MICOS complex subunit); CAC42_382 (MICOS complex subunit MIC60); CAC42_464 (Uncharacterized protein) -> Mitochondrial outer membrane translocase complex, and MICOS complex
CAC42_818 (Uncharacterized protein); CAC42_5185 (Uncharacterized protein); CAC42_1918 (Uncharacterized protein); CAC42_2372 (Uncharacterized protein); CAC42_2577 (Uncharacterized protein) -> Mitochondrial outer membrane translocase complex
CAC42_6630 (Mitochondrial outer membrane protein porin); CAC42_1370 (ATP-dependent Clp protease ATP-binding subunit ClpX); CAC42_4143 (Peptidyl-prolyl cis-trans isomerase); PIM1 (Lon protease homolog, mitochondrial); CAC42_126 (ADP,ATP carrier protein); CAC42_4574 (Prohibitin); CAC42_4852 (Cytochrome c); CAC42_8035 (Nucleolar protein 58); CAC42_7647 (Mitochondrial phosphate carrier protein); CAC42_6143 (Lon protease homolog 2, peroxisomal); CAC42_5103 (Translocator); CAC42_2536 (RHOMBOID-like protein); CAC42_7302 (Uncharacterized protein); CAC42_2547 (DUF2263 domain-containing protein); CAC42_7697 (Presenilins-associated rhomboid-like protein, mitochondrial); CAC42_7895 (PHB domain-containing protein); CAC42_5534 (Mitochondrial respiratory chain complexes assembly protein); CAC42_5623 (Uncharacterized protein); CAC42_5749 (AAA domain-containing protein); CAC42_5733 (MCU domain-containing protein); CAC42_2982 (Prohibitin); CAC42_2742 (Mitochondrial chaperone BCS1); CAC42_3371 (Uncharacterized protein); CAC42_3527 (Uncharacterized protein); CAC42_1060 (Rhomboid domain-containing protein); CAC42_1166 (ATP-dependent Clp protease proteolytic subunit) -> Mixed, incl. Mitochondrial calcium ion transport, and Mitochondrial phosphate ion transmembrane transport
CAC42_1370 (ATP-dependent Clp protease ATP-binding subunit ClpX); PIM1 (Lon protease homolog, mitochondrial); CAC42_4574 (Prohibitin); CAC42_8035 (Nucleolar protein 58); CAC42_6143 (Lon protease homolog 2, peroxisomal); CAC42_2536 (RHOMBOID-like protein); CAC42_2547 (DUF2263 domain-containing protein); CAC42_7697 (Presenilins-associated rhomboid-like protein, mitochondrial); CAC42_7895 (PHB domain-containing protein); CAC42_5534 (Mitochondrial respiratory chain complexes assembly protein); CAC42_5749 (AAA domain-containing protein); CAC42_5733 (MCU domain-containing protein); CAC42_2982 (Prohibitin); CAC42_2742 (Mitochondrial chaperone BCS1); CAC42_3527 (Uncharacterized protein); CAC42_1060 (Rhomboid domain-containing protein); CAC42_1166 (ATP-dependent Clp protease proteolytic subunit) -> Mitochondrial calcium ion transport, and ATP-dependent peptidase activity
CAC42_4574 (Prohibitin); CAC42_8035 (Nucleolar protein 58); CAC42_2536 (RHOMBOID-like protein); CAC42_7697 (Presenilins-associated rhomboid-like protein, mitochondrial); CAC42_7895 (PHB domain-containing protein); CAC42_5534 (Mitochondrial respiratory chain complexes assembly protein); CAC42_5749 (AAA domain-containing protein); CAC42_5733 (MCU domain-containing protein); CAC42_2982 (Prohibitin); CAC42_2742 (Mitochondrial chaperone BCS1); CAC42_1060 (Rhomboid domain-containing protein) -> Mitochondrial calcium ion transport, and BCS1, N-terminal
CAC42_4574 (Prohibitin); CAC42_7697 (Presenilins-associated rhomboid-like protein, mitochondrial); CAC42_7895 (PHB domain-containing protein); CAC42_5534 (Mitochondrial respiratory chain complexes assembly protein); CAC42_5749 (AAA domain-containing protein); CAC42_2982 (Prohibitin) -> Mitochondrial calcium ion transport
CAC42_1370 (ATP-dependent Clp protease ATP-binding subunit ClpX); PIM1 (Lon protease homolog, mitochondrial); CAC42_6143 (Lon protease homolog 2, peroxisomal); CAC42_2547 (DUF2263 domain-containing protein); CAC42_3527 (Uncharacterized protein); CAC42_1166 (ATP-dependent Clp protease proteolytic subunit) -> ATP-dependent peptidase activity, and Protein insertion into membrane from inner side
CAC42_6630 (Mitochondrial outer membrane protein porin); CAC42_4143 (Peptidyl-prolyl cis-trans isomerase); CAC42_126 (ADP,ATP carrier protein); CAC42_4852 (Cytochrome c); CAC42_5103 (Translocator); CAC42_3371 (Uncharacterized protein) -> Mixed, incl. Pyroptosis, and Pore complex
CAC42_3293 (CHCH domain-containing protein); CAC42_1361 (Pumilio 2); CAC42_3754 (PUM-HD domain-containing protein); CAC42_6745 (Cytochrome c oxidase assembly protein COX15); CAC42_3781 (Pumilio domain-containing protein isoform B); CAC42_2632 (Uncharacterized protein); CAC42_8218 (Uncharacterized protein); CAC42_1927 (Cytochrome c oxidase assembly protein COX19); CAC42_4383 (Thioredoxin domain-containing protein); CAC42_233 (Uncharacterized protein); CAC42_234 (Uncharacterized protein); CAC42_4697 (DNA-directed RNA polymerase II subunit RPB3); CAC42_7173 (Uncharacterized protein); CAC42_7031 (COX assembly mitochondrial protein); CAC42_7099 (Uncharacterized protein); CAC42_8091 (Uncharacterized protein); CAC42_8109 (Uncharacterized protein); CAC42_4001 (Uncharacterized protein); CAC42_4018 (COX assembly mitochondrial protein); CAC42_7458 (SURF1-like protein); CAC42_5645 (LETM1 domain-containing protein mdm28, mitochondrial); CAC42_368 (Cytochrome c oxidase assembly protein COX19); CAC42_3322 (Uncharacterized protein); CAC42_553 (Protoheme IX farnesyltransferase, mitochondrial); CAC42_595 (SAM domain-containing protein) -> Mixed, incl. Respiratory chain complex IV assembly, and Pumilio, RNA binding domain
CAC42_6745 (Cytochrome c oxidase assembly protein COX15); CAC42_2632 (Uncharacterized protein); CAC42_8218 (Uncharacterized protein); CAC42_1927 (Cytochrome c oxidase assembly protein COX19); CAC42_4383 (Thioredoxin domain-containing protein); CAC42_4697 (DNA-directed RNA polymerase II subunit RPB3); CAC42_7031 (COX assembly mitochondrial protein); CAC42_8091 (Uncharacterized protein); CAC42_4001 (Uncharacterized protein); CAC42_7458 (SURF1-like protein); CAC42_368 (Cytochrome c oxidase assembly protein COX19); CAC42_553 (Protoheme IX farnesyltransferase, mitochondrial) -> Respiratory chain complex IV assembly, and Heme a metabolic process
CAC42_6745 (Cytochrome c oxidase assembly protein COX15); CAC42_4383 (Thioredoxin domain-containing protein); CAC42_4697 (DNA-directed RNA polymerase II subunit RPB3); CAC42_8091 (Uncharacterized protein); CAC42_553 (Protoheme IX farnesyltransferase, mitochondrial) -> Copper chaperone activity, and Heme a metabolic process
CAC42_1707 (Uncharacterized protein); CAC42_2359 (Homeobox protein knotted-1-like 7); CAC42_236 (Uncharacterized protein); CAC42_4912 (Uncharacterized protein); CAC42_3945 (Homeobox protein PKNOX1) -> Homeobox KN domain, and Protein of unknown function DUF3405
CAC42_1361 (Pumilio 2); CAC42_3754 (PUM-HD domain-containing protein); CAC42_3781 (Pumilio domain-containing protein isoform B); CAC42_233 (Uncharacterized protein); CAC42_234 (Uncharacterized protein); CAC42_7173 (Uncharacterized protein); CAC42_7099 (Uncharacterized protein); CAC42_8109 (Uncharacterized protein); CAC42_5645 (LETM1 domain-containing protein mdm28, mitochondrial); CAC42_3322 (Uncharacterized protein); CAC42_595 (SAM domain-containing protein) -> Mixed, incl. Pumilio, RNA binding domain, and Protein insertion into membrane from inner side
CAC42_1361 (Pumilio 2); CAC42_3754 (PUM-HD domain-containing protein); CAC42_3781 (Pumilio domain-containing protein isoform B); CAC42_7099 (Uncharacterized protein); CAC42_8109 (Uncharacterized protein); CAC42_595 (SAM domain-containing protein) -> Pumilio, RNA binding domain, and Translation repressor activity
CAC42_6484 (Cytochrome c heme lyase); CAC42_6734 (UPF0590 protein); CAC42_6736 (F-box domain-containing protein); CAC42_8211 (Uncharacterized protein); CAC42_4190 (Cytochrome c heme lyase); CAC42_6403 (Protein N-methyltransferase nnt1); CAC42_7933 (Uncharacterized protein); CAC42_2686 (Uncharacterized protein) -> Holocytochrome-c synthase activity, and Lysine methyltransferase
CAC42_6609 (ABC1 domain-containing protein); COQ5 (2-methoxy-6-polyprenyl-1,4-benzoquinol methylase, mitochondrial); CAC42_743 (Protein ABC1, mitochondrial); CAC42_8017 (ABC1 family protein, mitochondrial); CAC42_4410 (ABC1 family protein); CAC42_3207 (Ubiquinone biosynthesis protein); COQ7 (5-demethoxyubiquinone hydroxylase, mitochondrial); CAC42_2368 (Methyltransf_25 domain-containing protein); COQ4 (Ubiquinone biosynthesis protein COQ4, mitochondrial); COQ6 (Ubiquinone biosynthesis monooxygenase COQ6, mitochondrial); COQ3 (Ubiquinone biosynthesis O-methyltransferase, mitochondrial) -> Ubiquinone biosynthesis, and ABC1 atypical kinase-like domain
COQ5 (2-methoxy-6-polyprenyl-1,4-benzoquinol methylase, mitochondrial); CAC42_743 (Protein ABC1, mitochondrial); CAC42_3207 (Ubiquinone biosynthesis protein); COQ7 (5-demethoxyubiquinone hydroxylase, mitochondrial); COQ6 (Ubiquinone biosynthesis monooxygenase COQ6, mitochondrial); COQ3 (Ubiquinone biosynthesis O-methyltransferase, mitochondrial) -> Ubiquinone biosynthesis
CAC42_6650 (Protein ARG5,6, mitochondrial); CAC42_1354 (Protein transport protein bet1); CAC42_6773 (Syntaxin-like protein psy1); CAC42_6873 (Conserved oligomeric Golgi complex subunit 6); CAC42_3727 (Uncharacterized protein); CAC42_2046 (ADP-ribosylation factor 6); CAC42_2288 (Uncharacterized protein); CAC42_2361 (Uncharacterized protein); CAC42_8251 (t-SNARE affecting a late Golgi compartment protein 2); CAC42_5471 (Intracellular protein transport protein USO1); CAC42_4158 (Uncharacterized protein); CAC42_8009 (Uncharacterized protein); CAC42_1936 (Golgi SNAP receptor complex member 1); CAC42_4622 (Ran GTPase-activating protein 1); CAC42_4702 (RAB6A-GEF complex partner protein 2); CAC42_4805 (Uncharacterized protein); CAC42_4816 (Protein transport protein BOS1); CAC42_4937 (Vesicle transport v-SNARE protein vti1); CAC42_8061 (Vesicular-fusion protein sec18); CAC42_3182 (Dsl1_C domain-containing protein); CAC42_3852 (Vacuolar protein sorting-associated protein 53); CAC42_7638 (Uncharacterized protein); CAC42_6164 (Uncharacterized protein); CAC42_6280 (t-SNARE coiled-coil homology domain-containing protein); CAC42_7392 (t-SNARE coiled-coil homology domain-containing protein); CAC42_7544 (Integral membrane protein sed5); CAC42_7726 (RAB6A-GEF complex partner protein 1); CAC42_5530 (Vacuolar morphogenesis protein 7); CAC42_5811 (Protein sly1); CAC42_5822 (Syntaxin-like protein psy1); CAC42_358 (Conserved oligomeric Golgi complex subunit 4); CAC42_2800 (Protein transport protein sec9); CAC42_3445 (Uncharacterized protein); CAC42_3470 (t-SNARE coiled-coil homology domain-containing protein); CAC42_3497 (Conserved oligomeric Golgi complex subunit 2); CAC42_1131 (Vacuolar protein sorting-associated protein 51); CAC42_1157 (RAD50-interacting protein 1); CAC42_972 (Uncharacterized protein); CAC42_455 (WD repeat-containing protein mip1); CAC42_580 (Conserved oligomeric Golgi complex subunit 3 isoform A) -> Retrograde transport at the Trans-Golgi-Network, and SNAP receptor activity
CAC42_6650 (Protein ARG5,6, mitochondrial); CAC42_1354 (Protein transport protein bet1); CAC42_6773 (Syntaxin-like protein psy1); CAC42_2288 (Uncharacterized protein); CAC42_5471 (Intracellular protein transport protein USO1); CAC42_4158 (Uncharacterized protein); CAC42_8009 (Uncharacterized protein); CAC42_1936 (Golgi SNAP receptor complex member 1); CAC42_4622 (Ran GTPase-activating protein 1); CAC42_4816 (Protein transport protein BOS1); CAC42_8061 (Vesicular-fusion protein sec18); CAC42_3182 (Dsl1_C domain-containing protein); CAC42_6164 (Uncharacterized protein); CAC42_6280 (t-SNARE coiled-coil homology domain-containing protein); CAC42_7392 (t-SNARE coiled-coil homology domain-containing protein); CAC42_7544 (Integral membrane protein sed5); CAC42_5530 (Vacuolar morphogenesis protein 7); CAC42_5811 (Protein sly1); CAC42_5822 (Syntaxin-like protein psy1); CAC42_2800 (Protein transport protein sec9); CAC42_1157 (RAD50-interacting protein 1) -> SNAP receptor activity, and SNARE complex disassembly
CAC42_6650 (Protein ARG5,6, mitochondrial); CAC42_1354 (Protein transport protein bet1); CAC42_6773 (Syntaxin-like protein psy1); CAC42_2288 (Uncharacterized protein); CAC42_5471 (Intracellular protein transport protein USO1); CAC42_4158 (Uncharacterized protein); CAC42_8009 (Uncharacterized protein); CAC42_1936 (Golgi SNAP receptor complex member 1); CAC42_4816 (Protein transport protein BOS1); CAC42_8061 (Vesicular-fusion protein sec18); CAC42_6164 (Uncharacterized protein); CAC42_7392 (t-SNARE coiled-coil homology domain-containing protein); CAC42_7544 (Integral membrane protein sed5); CAC42_5811 (Protein sly1); CAC42_5822 (Syntaxin-like protein psy1); CAC42_2800 (Protein transport protein sec9) -> SNAP receptor activity, and SNARE complex disassembly
CAC42_1354 (Protein transport protein bet1); CAC42_8009 (Uncharacterized protein); CAC42_1936 (Golgi SNAP receptor complex member 1); CAC42_4816 (Protein transport protein BOS1); CAC42_7544 (Integral membrane protein sed5); CAC42_5811 (Protein sly1) -> SNAP receptor activity
CAC42_2148 (Histidine protein kinase 1); CAC42_8168 (White collar 1 protein); CAC42_8242 (Velvet domain-containing protein); CAC42_7007 (Uncharacterized protein); CAC42_5946 (Velvet domain-containing protein); CAC42_1216 (Velvet domain-containing protein); CAC42_423 (White collar 1 protein) -> Velvet factor, and Zinc finger, GATA-type
CAC42_6650 (Protein ARG5,6, mitochondrial); CAC42_4158 (Uncharacterized protein); CAC42_8061 (Vesicular-fusion protein sec18); CAC42_5822 (Syntaxin-like protein psy1); CAC42_2800 (Protein transport protein sec9) -> SNARE complex disassembly, and Membrane assembly
CAC42_6873 (Conserved oligomeric Golgi complex subunit 6); CAC42_3727 (Uncharacterized protein); CAC42_2046 (ADP-ribosylation factor 6); CAC42_2361 (Uncharacterized protein); CAC42_8251 (t-SNARE affecting a late Golgi compartment protein 2); CAC42_4702 (RAB6A-GEF complex partner protein 2); CAC42_4805 (Uncharacterized protein); CAC42_4937 (Vesicle transport v-SNARE protein vti1); CAC42_3852 (Vacuolar protein sorting-associated protein 53); CAC42_7638 (Uncharacterized protein); CAC42_7726 (RAB6A-GEF complex partner protein 1); CAC42_358 (Conserved oligomeric Golgi complex subunit 4); CAC42_3445 (Uncharacterized protein); CAC42_3470 (t-SNARE coiled-coil homology domain-containing protein); CAC42_3497 (Conserved oligomeric Golgi complex subunit 2); CAC42_1131 (Vacuolar protein sorting-associated protein 51); CAC42_972 (Uncharacterized protein); CAC42_455 (WD repeat-containing protein mip1); CAC42_580 (Conserved oligomeric Golgi complex subunit 3 isoform A) -> Retrograde transport at the Trans-Golgi-Network
CAC42_6873 (Conserved oligomeric Golgi complex subunit 6); CAC42_3727 (Uncharacterized protein); CAC42_2361 (Uncharacterized protein); CAC42_8251 (t-SNARE affecting a late Golgi compartment protein 2); CAC42_4805 (Uncharacterized protein); CAC42_4937 (Vesicle transport v-SNARE protein vti1); CAC42_3852 (Vacuolar protein sorting-associated protein 53); CAC42_358 (Conserved oligomeric Golgi complex subunit 4); CAC42_3445 (Uncharacterized protein); CAC42_3470 (t-SNARE coiled-coil homology domain-containing protein); CAC42_3497 (Conserved oligomeric Golgi complex subunit 2); CAC42_1131 (Vacuolar protein sorting-associated protein 51); CAC42_455 (WD repeat-containing protein mip1); CAC42_580 (Conserved oligomeric Golgi complex subunit 3 isoform A) -> Retrograde transport at the Trans-Golgi-Network
CAC42_6873 (Conserved oligomeric Golgi complex subunit 6); CAC42_3727 (Uncharacterized protein); CAC42_2361 (Uncharacterized protein); CAC42_358 (Conserved oligomeric Golgi complex subunit 4); CAC42_580 (Conserved oligomeric Golgi complex subunit 3 isoform A) -> Golgi transport complex
CAC42_8251 (t-SNARE affecting a late Golgi compartment protein 2); CAC42_4805 (Uncharacterized protein); CAC42_4937 (Vesicle transport v-SNARE protein vti1); CAC42_3852 (Vacuolar protein sorting-associated protein 53); CAC42_3445 (Uncharacterized protein); CAC42_3470 (t-SNARE coiled-coil homology domain-containing protein); CAC42_1131 (Vacuolar protein sorting-associated protein 51) -> GARP complex, and SNARE
CAC42_2046 (ADP-ribosylation factor 6); CAC42_4702 (RAB6A-GEF complex partner protein 2); CAC42_7638 (Uncharacterized protein); CAC42_7726 (RAB6A-GEF complex partner protein 1); CAC42_972 (Uncharacterized protein) -> Ric1-Rgp1 guanyl-nucleotide exchange factor complex, and Small GTPase superfamily, ARF type
